UDP-alpha-D-xylose biosynthesis in Pseudokineococcus lusitanus

Class: Nucleotide-sugar biosynthesis. Proteins placed by automatic annotation (unreviewed entries).

Other members. Genes: EDC03_3130 (A0A3N1G9H9)
